Teichoic acid biosynthesis - Pradoshia sp. D12
KEGG pathway prd00552
Organism: Pradoshia sp. D12 (Prokaryotes > Bacteria > Bacilli > Pradoshia)
Derived from the reference map by orthology, which does not show that the pathway is active here.
Class: Metabolism > Glycan biosynthesis and metabolism

Reactions
di-trans,poly-cis-Undecaprenyl diphosphate => di-trans,poly-cis-Undecaprenyl phosphate. di-trans,poly-cis-Undecaprenyl diphosphate + H2O <=> di-trans,poly-cis-Undecaprenyl phosphate + Orthophosphate (R05627, EC 3.6.1.27). Catalysed by undecaprenyl-diphosphatase: F7984_10795, F7984_18585; undecaprenyl-diphosphatase: F7984_02710.
UDP-N-acetyl-D-glucosamine + di-trans,poly-cis-Undecaprenyl phosphate => N-Acetyl-alpha-D-glucosaminyl-diphospho-ditrans,octacis-undecaprenol. UDP-N-acetyl-D-glucosamine + di-trans,poly-cis-Undecaprenyl phosphate <=> N-Acetyl-alpha-D-glucosaminyl-diphospho-ditrans,octacis-undecaprenol + UMP (R12859, EC 2.7.8.33). Catalysed by UDP-GlcNAc:undecaprenyl-phosphate/decaprenyl-phosphate GlcNAc-1-phosphate transferase: F7984_17545.
N-Acetyl-alpha-D-glucosaminyl-diphospho-ditrans,octacis-undecaprenol + UDP-N-acetyl-D-mannosamine => N-Acetyl-beta-D-mannosaminyl-(1->4)-N-acetyl-alpha-D-glucosaminyl-diphospho-ditrans,octacis-undecaprenol. UDP-N-acetyl-D-mannosamine + N-Acetyl-alpha-D-glucosaminyl-diphospho-ditrans,octacis-undecaprenol <=> N-Acetyl-beta-D-mannosaminyl-(1->4)-N-acetyl-alpha-D-glucosaminyl-diphospho-ditrans,octacis-undecaprenol + UDP (R06129, EC 2.4.1.187). Catalysed by N-acetylglucosaminyldiphosphoundecaprenol N-acetyl-beta-D-mannosaminyltransferase: F7984_17540.
N-Acetyl-beta-D-mannosaminyl-(1->4)-N-acetyl-alpha-D-glucosaminyl-diphospho-ditrans,octacis-undecaprenol + CDP-glycerol => 4-O-[(2R)-1-Glycerophospho]-N-acetyl-beta-D-mannosaminyl-(1->4)-N-acetyl-alpha-D-glucosaminyl-diphospho-ditrans,octacis-undecaprenol. CDP-glycerol + N-Acetyl-beta-D-mannosaminyl-(1->4)-N-acetyl-alpha-D-glucosaminyl-diphospho-ditrans,octacis-undecaprenol <=> CMP + 4-O-[(2R)-1-Glycerophospho]-N-acetyl-beta-D-mannosaminyl-(1->4)-N-acetyl-alpha-D-glucosaminyl-diphospho-ditrans,octacis-undecaprenol (R12860, EC 2.7.8.44). Catalysed by teichoic acid glycerol-phosphate primase: F7984_17495.
CDP-ribitol + 4-O-[(2R)-1-Glycerophospho]-N-acetyl-beta-D-mannosaminyl-(1->4)-N-acetyl-alpha-D-glucosaminyl-diphospho-ditrans,octacis-undecaprenol => Und-PP-GlcNAc-ManNAc-GroP-RboP. CDP-ribitol + 4-O-[(2R)-1-Glycerophospho]-N-acetyl-beta-D-mannosaminyl-(1->4)-N-acetyl-alpha-D-glucosaminyl-diphospho-ditrans,octacis-undecaprenol <=> CMP + Und-PP-GlcNAc-ManNAc-GroP-RboP (R12864, EC 2.7.8.46). Catalysed by teichoic acid ribitol-phosphate primase: F7984_17515.
CDP-ribitol + Und-PP-GlcNAc-ManNAc-GroP-RboP => PolyRboP-WTA. n CDP-ribitol + Und-PP-GlcNAc-ManNAc-GroP-RboP <=> n CMP + PolyRboP-WTA (R12865, EC 2.7.8.47). Catalysed by CDP-ribitol ribitolphosphotransferase / teichoic acid ribitol-phosphate polymerase: F7984_17505, F7984_17510.
(GlcNAc)1 (Gro)2 (ManNAc)1 (P)2 (PP-Und)1 + CDP-ribitol => (GlcNAc)1 (Gro)2 (ManNAc)1 (Rib-ol)1 (*)1 (P)3 (PP-Und)1. n CDP-ribitol + G13172 <=> n CMP + G13173 (R12869, EC 2.7.8.14). Catalysed by CDP-ribitol ribitolphosphotransferase / teichoic acid ribitol-phosphate polymerase: F7984_17505, F7984_17510.
UDP-N-acetyl-alpha-D-glucosamine => UDP-2-acetamido-4-dehydro-2,6-dideoxyglucose. UDP-N-acetyl-alpha-D-glucosamine <=> UDP-2-acetamido-4-dehydro-2,6-dideoxyglucose + H2O (R10266, EC 4.2.1.135). Catalysed by UDP-N-acetylglucosamine 4,6-dehydratase: F7984_17725.
UDP-2-acetamido-4-dehydro-2,6-dideoxyglucose => UDP-AATGal. UDP-2-acetamido-4-dehydro-2,6-dideoxyglucose + L-Glutamate <=> UDP-AATGal + 2-Oxoglutarate (R12906, EC 2.6.1.-). Catalysed by UDP-4-amino-4,6-dideoxy-N-acetyl-beta-L-altrosamine / UDP-2-acetamido-4-dehydro-2,6-dideoxyglucose transaminase: F7984_17720.
Phosphatidylglycerol + Glc2-DAG => GroP-Glc2DAG. Phosphatidylglycerol + Glc2-DAG <=> 1,2-Diacyl-sn-glycerol + GroP-Glc2DAG (R12900, EC 2.7.8.20). Catalysed by lipoteichoic acid synthase: F7984_03465.
Phosphatidylglycerol + GroP-Glc2DAG => Polyglycerolphosphate lipoteichoic acid. n Phosphatidylglycerol + GroP-Glc2DAG <=> n 1,2-Diacyl-sn-glycerol + Polyglycerolphosphate lipoteichoic acid (R12901). Catalysed by lipoteichoic acid synthase: F7984_03465.
Phosphatidylglycerol + GroP-Gal-Glc-DAG => Polyglycerolphosphate lipoteichoic acid. n Phosphatidylglycerol + GroP-Gal-Glc-DAG <=> n 1,2-Diacyl-sn-glycerol + Polyglycerolphosphate lipoteichoic acid (R12813). Catalysed by lipoteichoic acid synthase: F7984_03465.

Other genes on the map
F7984_17550: LytR family transcriptional regulator [K01005; EC 2.7.8.-]
F7984_17590: LytR family transcriptional regulator [K01005; EC 2.7.8.-]
F7984_17790: LytR family transcriptional regulator [K01005; EC 2.7.8.-]
F7984_04720: WecB/TagA/CpsF family glycosyltransferase
